(S)-allantoin degradation in Streptomyces cadmiisoli

Class: Nitrogen metabolism. Proteins placed by automatic annotation (unreviewed entries).

Sub-pathway: (S)-ureidoglycolate from allantoate (aminidohydrolase route)
Step 1 of 1: allantoicase (EC 3.5.3.4). Genes: alc (DN051_09965, A0A2Z4IVL9)
  allantoate + H2O = (S)-ureidoglycolate + urea [RHEA:11016]
